L-methionine biosynthesis via de novo pathway in Halolactibacillus alkaliphilus

Class: Amino-acid biosynthesis. Proteins placed by automatic annotation (unreviewed entries).

Sub-pathway: L-homoserine from L-aspartate
Step 1 of 3: aspartate kinase (EC 2.7.2.4). Genes: yclM (HAL01_16850, A0A511X2T0), dapG (HAL01_22610, A0A511X4C3)
  L-aspartate + ATP = 4-phospho-L-aspartate + ADP [RHEA:23776]
Step 2 of 3: aspartate-semialdehyde dehydrogenase (EC 1.2.1.11). Genes: asd (HAL01_22600, A0A511X4C5)
  L-aspartate 4-semialdehyde + phosphate + NADP(+) = 4-phospho-L-aspartate + NADPH + H(+) [RHEA:24284]
Step 3 of 3: homoserine dehydrogenase (EC 1.1.1.3). Genes: HAL01_21520 (A0A511X413)
  L-homoserine + NADP(+) = L-aspartate 4-semialdehyde + NADPH + H(+) [RHEA:15761]

Sub-pathway: L-methionine from L-homocysteine (MetE route)
Step 1 of 1: 5-methyltetrahydropteroyltriglutamate--homocysteine S-methyltransferase (EC 2.1.1.14). Genes: metE (HAL01_14420, A0A511X1Z8)
  5-methyltetrahydropteroyltri-L-glutamate + L-homocysteine = tetrahydropteroyltri-L-glutamate + L-methionine [RHEA:21196]

Sub-pathway: O-acetyl-L-homoserine from L-homoserine
Step 1 of 1: homoserine O-acetyltransferase (EC 2.3.1.31). Genes: metA (HAL01_20960, A0A511X3V3)
  L-homoserine + acetyl-CoA = O-acetyl-L-homoserine + CoA [RHEA:13701]
